Organism: Nonomuraea zeae. Proteins placed by automatic annotation (unreviewed entries).

Member: apolipoprotein N-acyltransferase (EC 2.3.1.269). Genes: lnt (ETD85_61365, A0A5S4F0E9)
  N-terminal S-1,2-diacyl-sn-glyceryl-L-cysteinyl-[lipoprotein] + a glycerophospholipid = N-acyl-S-1,2-diacyl-sn-glyceryl-L-cysteinyl-[lipoprotein] + a 2-acyl-sn-glycero-3-phospholipid + H(+) [RHEA:48228]

Pathway: lipoprotein biosynthesis (N-acyl transfer) (protein modification) in Nonomuraea zeae.
